chlorophyll a degradation II

Organism: Kalanchoe fedtschenkoi
Source: KfedtschenkoiCyc enzyme list, placed on PMN pathways by enzyme name (computationally predicted pathway/genome database)

Identifier: PWY-6927
Pathway class: Chlorophyll a Degradation
Linked pathways: chlorophyll a -> chlorophyll cycle
Evidence in the reference record: computational

Summary (from the reference record of this pathway):
General Background Chlorophyll degradation, corresponding to the loss of green color, is an integral part of leaf senescence and fruit ripening [PMID 16113212, 15012204, 10767575, 12675736]. Chlorophyll degradation may follow one of two routes, likely depending on the physiogical context in which it occurs. This pathway, chlorophyll a degradation II, begins in the chloroplast and may be the primary route for chlorophyll degradation in senescing leaves in Arabidopsis thaliana col and other species, such as broccoli (Brassica oleracea) [PMID 19304936, 20727617]. Meanwhile, the chlorophyll a degradation I pathway may be cytosolic and may operate during fruit senescence and in response to pathogens and wounding [PMID 15598807, 18633118]. Both of these pathways appear to lead to the production of a colourless, blue-fluorescing intermediate (primary fluorescent chlorophyll catabolite or pFCC) via the formation of a red chlorophyll catabolite (RCC). Following export of pFCC from the chloroplast, the final steps of chlorophyll catabolism are species-specific and involve a diversity of modifications of pFCC before the catabolites are finally stored in the vacuole in the form of a nonfluorescent chlorophyll catabolite, or NCCs [PMID 15012204, 16448336]. NCCs share a common tetrapyrrolic skeleton with an oxygenolytically opened porphyrin macrocycle, with peripheral, species-specific modification at several side chains within different NCCs. The final conversion of modified FCCs to NCCs is a non-enzymatic reaction catalyzed by the acidic vacuolar pH. About This Pathway In this route of chlorophyll degradation, the magnesium is removed from chlorophyll a prior to the dephytylation step. The first enzyme in this pathway has not been discovered to date, but the pheophyinase (PPH) enzyme catalyzing the second reaction in Arabidopsis thaliana col has been identified and characterized [PMID 19304936]. Evidence for this alternative route was collected after it was observed that the two chlorophyllases that catalyze the first step of the chlorophyll a degradation I variant pathway are not required for chlorophyll breakdown during leaf senescence in Arabidopsis thaliana col [PMID 17996203]. It was also noted that PPH transcript levels are upregulated in senescing Arabidopsis leaves [PMID 19304936]. The next two steps, which are shared by both variant pathways, are decisive in the loss of green colour. The ring-opening of, and production of the first identifiable colourless product pFCC from pheophorbide a requires two proteins from gerontoplasts membranes and stroma. Opening of the ring through oxygenolysis of pheophorbide a is catalyzed by the membrane-localized, nonheme iron-containing monooxygenase, pheophorbide a oxygenase (PaO) which yields red bilin RCC. This compound is channeled to RCCR which further reduces it to form pFCC. Both enzymes use reduced ferredoxin as immediate electron donor [PMID 15012204].

Reaction steps:
1. chlorophyll a + 3 H+ => pheophytin a + Mg2+ (EC 4.99.1.10; RXN-8378)
   enzyme: magnesium dechelatase, encoded by Kaladp1233s0001
2. pheophytin a + H2O => pheophorbide a + phytol + 2 H+ (EC 3.1.1.14; RXN-8357)
   enzyme: pheophytinase a, encoded by Kaladp0096s0049, Kaladp0022s0203, Kaladp0081s0127, Kaladp0024s0944, Kaladp0056s0151, Kaladp0037s0242
   enzyme: Chlorophyllase, encoded by Kaladp0926s0017, Kaladp0045s0139
3. pheophorbide a + dioxygen + 2 reduced ferredoxin [iron-sulfur] cluster + 2 H+ => epoxypheophorbide a + H2O + 2 oxidized ferredoxin [iron-sulfur] cluster (RXN-17252)
   enzyme: pheophorbide a oxygenase, encoded by Kaladp0098s0209, Kaladp0025s0029, Kaladp0550s0038
4. epoxypheophorbide a + H2O => red chlorophyll catabolite (RXN-17253; spontaneous)
5. red chlorophyll catabolite + 2 reduced ferredoxin [iron-sulfur] cluster + 2 H+ => primary fluorescent chlorophyll catabolite + 2 oxidized ferredoxin [iron-sulfur] cluster (EC 1.3.7.12; RXN-7741)
   enzyme: red chlorophyll catabolite reductase, encoded by Kaladp0072s0072

Genes (13): Kaladp1233s0001, Kaladp0096s0049, Kaladp0022s0203, Kaladp0081s0127, Kaladp0926s0017, Kaladp0024s0944, Kaladp0056s0151, Kaladp0037s0242, Kaladp0045s0139, Kaladp0098s0209, Kaladp0025s0029, Kaladp0550s0038, Kaladp0072s0072
